# Pantothenate and CoA biosynthesis - Campylobacter insulaenigrae
KEGG pathway cis00770
Organism: Campylobacter insulaenigrae (Prokaryotes > Bacteria > Campylobacterota > Campylobacter)
Genes are placed on KEGG's reference pathway by orthology. The organism may not use every step.
Class: Metabolism > Metabolism of cofactors and vitamins

Coenzyme A biosynthesis, pantothenate => CoA (module M00120, complete in this genome):
1) Pantothenate => D-4'-Phosphopantothenate. ATP + Pantothenate <=> ADP + D-4'-Phosphopantothenate (R03018, EC 2.7.1.33). Catalysed by type III pantothenate kinase: coaX (CINS_0547).
2) D-4'-Phosphopantothenate => (R)-4'-Phosphopantothenoyl-L-cysteine. CTP + D-4'-Phosphopantothenate + L-Cysteine <=> CMP + Diphosphate + (R)-4'-Phosphopantothenoyl-L-cysteine (R04231, EC 6.3.2.5). Catalysed by phosphopantothenoylcysteine decarboxylase / phosphopantothenate---cysteine ligase: dfp (CINS_0947).
3) (R)-4'-Phosphopantothenoyl-L-cysteine => Pantetheine 4'-phosphate. (R)-4'-Phosphopantothenoyl-L-cysteine <=> Pantetheine 4'-phosphate + CO2 (R03269, EC 4.1.1.36). Catalysed by phosphopantothenoylcysteine decarboxylase / phosphopantothenate---cysteine ligase: dfp.
4) Pantetheine 4'-phosphate <=> Dephospho-CoA. ATP + Pantetheine 4'-phosphate <=> Diphosphate + Dephospho-CoA (R03035, EC 2.7.7.3). Catalysed by pantetheine-phosphate adenylyltransferase: coaD (CINS_0719).
5) Dephospho-CoA => CoA. ATP + Dephospho-CoA <=> ADP + CoA (R00130, EC 2.7.1.24). Catalysed by dephospho-CoA kinase: coaE (CINS_0055).

Further reactions:
  L-Valine <=> 3-Methyl-2-oxobutanoic acid. L-Valine + 2-Oxoglutarate <=> 3-Methyl-2-oxobutanoic acid + L-Glutamate (R01214, EC 2.6.1.42). Catalysed by branched-chain amino acid aminotransferase: ilvE (CINS_1349).
  CoA + Apo-[acyl-carrier protein] => Acyl-carrier protein + Adenosine 3',5'-bisphosphate. CoA + Apo-[acyl-carrier protein] <=> Adenosine 3',5'-bisphosphate + Acyl-carrier protein (R01625, EC 2.7.8.7). Catalysed by holo-[acyl-carrier protein] synthase: acpS (CINS_0267).
  Pyruvate => (S)-2-Acetolactate. (S)-2-Acetolactate + CO2 <=> 2 Pyruvate (R00226, EC 2.2.1.6). Catalysed by acetolactate synthase I/II/III large subunit: ilvI (CINS_0793); acetolactate synthase I/III small subunit: ilvH (CINS_0792).
  (S)-2-Acetolactate => (R)-2,3-Dihydroxy-3-methylbutanoate. (R)-2,3-Dihydroxy-3-methylbutanoate + NADP+ <=> (S)-2-Acetolactate + NADPH + H+ (R04439, EC 1.1.1.86). Catalysed by ketol-acid reductoisomerase: ilvC (CINS_0916).
  (R)-2,3-Dihydroxy-3-methylbutanoate => 3-Methyl-2-oxobutanoic acid. (R)-2,3-Dihydroxy-3-methylbutanoate <=> 3-Methyl-2-oxobutanoic acid + H2O (R04441, EC 4.2.1.9). Catalysed by dihydroxy-acid dehydratase: ilvD (CINS_1476).
  Pantetheine => Pantetheine 4'-phosphate. ATP + Pantetheine <=> ADP + Pantetheine 4'-phosphate (R02971, EC 2.7.1.33). Catalysed by type III pantothenate kinase: coaX.
  N-((R)-Pantothenoyl)-L-cysteine => (R)-4'-Phosphopantothenoyl-L-cysteine. ATP + N-((R)-Pantothenoyl)-L-cysteine <=> ADP + (R)-4'-Phosphopantothenoyl-L-cysteine (R04391, EC 2.7.1.33). Catalysed by type III pantothenate kinase: coaX.

Modules complete in this genome:
  Valine/isoleucine biosynthesis, pyruvate => valine / 2-oxobutanoate => isoleucine (M00019)
  Coenzyme A biosynthesis, pantothenate => CoA (M00120)
